Central Metabolism in Desulfurella acetivorans A63
Subsystem of EMBL GEMs Desulfurella acetivorans A63, a genome-scale metabolic model of Desulfurella acetivorans A63. It holds 6 reactions and 6 genes.
The model file names no subsystems; reactions are grouped by the subsystem or pathway that their identifiers have in BiGG, VMH, KEGG or MetaCyc, so a group may be only a fragment of its pathway.

- H+ + NADPH + Succinic semialdehyde <=> Gamma-hydroxybutyrate + NADP+ in the cytosol. Gamma-hydroxybutyrate dehydrogenase (NADPH) (EC 1.1.1.-, 1.1.1.), encoded by WP_084323561.1.
- Gamma-hydroxybutyrate + Succinyl-CoA <=> Succinate + 4-Hydroxybutanoyl-CoA in the cytosol. 3-oxoacid CoA-transferase (Succinyl-CoA: 4-hydroxybutanoate), encoded by WP_025392366.1.
- Butanoyl-CoA <=> Isobutyryl-CoA in the cytosol. Isobutyryl-CoA mutase (EC 5.4.99.13), encoded by WP_025391522.1 and WP_025391523.1.
- Acetoacetate + Succinyl-CoA => Acetoacetyl-CoA + Succinate in the cytosol. 3-oxoacid CoA-transferase (Succinyl-CoA: acetoacetate) (EC 2.8.3.5), encoded by WP_025392366.1.
- ATP + Phosphate + Pyruvate => AMP + H+ + Phosphoenolpyruvate + Diphosphate in the cytosol. Pyruvate,phosphate dikinase. (EC 2.7.9.1), encoded by WP_025392496.1.
- Vinylacetyl-CoA <=> Crotonoyl-CoA in the cytosol. Vinylacetyl-CoA Delta-isomerase (EC 5.3.3.3), encoded by WP_025392365.1.

Genes: WP_084323561.1, WP_025391522.1, WP_025391523.1, WP_025392366.1, WP_025392496.1, WP_025392365.1